A KEGG organism pathway
Organism: Pelodiscus sinensis (Chinese soft-shelled turtle) (Eukaryotes > Animals > Reptiles > Testudines)
Genes are placed on KEGG's reference pathway by orthology. The organism may not use every step.

[Genes]
- FUT8 (102448855): alpha-(1,6)-fucosyltransferase isoform X1 [K00717; EC 2.4.1.68]
- 102453681: N-acetyllactosaminide beta-1,3-N-acetylglucosaminyltransferase 2-like [K00741; EC 2.4.1.149]
- B3GNT2 (102460724): N-acetyllactosaminide beta-1,3-N-acetylglucosaminyltransferase 2 [K00741; EC 2.4.1.149]
- ST3GAL1 (102456540): CMP-N-acetylneuraminate-beta-galactosamide- alpha-2,3-sialyltransferase 1 [K00780; EC 2.4.3.2, 2.4.3.4]
- ST3GAL3 (102458402): CMP-N-acetylneuraminate-beta-1,4-galactoside alpha-2,3-sialyltransferase isoform X1 [K00781; EC 2.4.3.6]
- CHST1 (102450260): carbohydrate sulfotransferase 1 [K01022; EC 2.8.2.21]
- ST3GAL2 (102454202): beta-galactoside alpha-2,3-sialyltransferase (sialyltransferase 4B) [K03368; EC 2.4.3.2, 2.4.3.4]
- CHST2 (102457962): carbohydrate 6-sulfotransferase 2 [K04745; EC 2.8.2.-]
- CHST4 (102447575): carbohydrate 6-sulfotransferase 4 [K04746; EC 2.8.2.-]
- B4GALT1 (102459690): beta-1,4-galactosyltransferase 1 [K07966; EC 2.4.1.22, 2.4.1.90, 2.4.1.38, 2.4.1.-]
- B4GALT3 (102448865): beta-1,4-galactosyltransferase 3 isoform X1 [K07968; EC 2.4.1.90, 2.4.1.38, 2.4.1.-]
- 102450039: beta-1,4-galactosyltransferase 3-like [K07968; EC 2.4.1.90, 2.4.1.38, 2.4.1.-]
- 102461193: beta-1,4-galactosyltransferase 3-like [K07968; EC 2.4.1.90, 2.4.1.38, 2.4.1.-]
- B4GALT4 (102453780): beta-1,4-galactosyltransferase 4 [K07969; EC 2.4.1.90, 2.4.1.275, 2.4.1.-]
- 102444557: beta-1,3-N-acetylglucosaminyltransferase 7 [K09664; EC 2.4.1.-]
- B3GNT7 (102463689): beta-1,3-N-acetylglucosaminyltransferase 7 [K09664; EC 2.4.1.-]
- 102454695: carbohydrate sulfotransferase 5-like [K09671; EC 2.8.2.-]

Name of this pathway: Glycosaminoglycan biosynthesis - keratan sulfate - Pelodiscus sinensis (Chinese soft-shelled turtle)
KEGG pathway pss00533
Class: Metabolism > Glycan biosynthesis and metabolism
